Organism: Shigella dysenteriae Sd197. Proteins placed by automatic annotation (unreviewed entries).

Sub-pathway: IMP from hypoxanthine
Step 1 of 1: hypoxanthine phosphoribosyltransferase (EC 2.4.2.8). Genes: hpt (SDY_0034, Q32K85)
  GMP + diphosphate = guanine + 5-phospho-alpha-D-ribose 1-diphosphate [RHEA:25424]
  IMP + diphosphate = hypoxanthine + 5-phospho-alpha-D-ribose 1-diphosphate [RHEA:17973]

Sub-pathway: IMP from inosine
Step 1 of 1: inosine kinase (EC 2.7.1.73). Genes: gsk (SDY_0442, Q32J56)
  inosine + ATP = IMP + ADP + H(+) [RHEA:21140]
  guanosine + ATP = GMP + ADP + H(+) [RHEA:27710]

Pathway: IMP biosynthesis via salvage pathway (purine metabolism) in Shigella dysenteriae Sd197.
